Cell wall organisation > cutin and suberin > cuticular lipid formation > monoacylglyceryl ester monomer biosynthesis > suberin sn-glycerol-3-phosphate acyltransferase
Beta vulgaris subsp. vulgaris, MapMan bin assignment (MapMan store resource 534)

Identifier: 21.9.1.5.2
Parent bin: Cell wall organisation > cutin and suberin > cuticular lipid formation > monoacylglyceryl ester monomer biosynthesis

Genes assigned to this bin (1):
- bv2_025190_fddj
